# Glycosphingolipid biosynthesis - globo and isoglobo series - Columba livia (rock pigeon)
KEGG pathway clv00603
Organism: Columba livia (rock pigeon) (Eukaryotes > Animals > Birds > other Neoaves)
The steps and any description are KEGG's general ones. This genome's genes are matched to them by orthology.
Class: Metabolism > Glycan biosynthesis and metabolism

## Glycosphingolipid biosynthesis, globo-series, LacCer => Gb4Cer (module M00068, complete in this genome)
1) Lactosylceramide => Globotriaosylceramide. UDP-D-galactose + Lactosylceramide <=> UDP + Globotriaosylceramide (R05960, EC 2.4.1.228). Catalysed by lactosylceramide 4-alpha-galactosyltransferase: 102083490, 102086854, 102098242, 102098421, 102098604, 102098778, 102098963.
2) Globotriaosylceramide => Globoside. UDP-N-acetyl-D-galactosamine + Globotriaosylceramide <=> UDP + Globoside (R05962, EC 2.4.1.79). Catalysed by galactosylgalactosylglucosylceramide beta-D-acetylgalactosaminyltransferase: B3GALNT1 (102087526).

## Further reactions
* iGb3-Cer => iGb4-Cer. UDP-N-acetyl-D-galactosamine + iGb3-Cer <=> UDP + iGb4-Cer (R11321, EC 2.4.1.79). Catalysed by galactosylgalactosylglucosylceramide beta-D-acetylgalactosaminyltransferase: B3GALNT1.
* iGb4-Cer => (Gal)2 (GalNAc)2 (Glc)1 (Cer)1. UDP-N-acetyl-D-galactosamine + iGb4-Cer <=> UDP + G02977 (R11322, EC 2.4.1.88). Catalysed by globoside alpha-N-acetylgalactosaminyltransferase: GBGT1 (102095912).
* Globotriaosylceramide => Lactosylceramide. H2O + Globotriaosylceramide <=> D-Galactose + Lactosylceramide (R05961, EC 3.2.1.22). Catalysed by alpha-galactosidase: GLA (102092379).
* Globoside => Globotriaosylceramide. H2O + Globoside <=> N-Acetyl-D-galactosamine + Globotriaosylceramide (R05963, EC 3.2.1.52). Catalysed by hexosaminidase: HEXA (102093589), HEXB (102096030).
* Globoside => Galactosylgloboside. UDP-D-galactose + Globoside <=> UDP + Galactosylgloboside (R05964, EC 2.4.1.-). Catalysed by beta-1,3-galactosyltransferase 5: B3GALT5 (102085825).
* (Gal)4 (GalNAc)1 (Glc)1 (GlcNAc)1 (Cer)1 => (Gal)4 (GalNAc)1 (Glc)1 (GlcNAc)1 (LFuc)1 (Cer)1. GDP-L-fucose + G00103 <=> GDP + G00104 (R05904, EC 2.4.1.152). Catalysed by 4-galactosyl-N-acetylglucosaminide 3-alpha-L-fucosyltransferase: FUT9 (102090826).
* Galactosylgloboside => Monosialylgalactosylgloboside. CMP-N-acetylneuraminate + Galactosylgloboside <=> CMP + Monosialylgalactosylgloboside (R05967, EC 2.4.3.2). Catalysed by beta-galactoside alpha-2,3-sialyltransferase (sialyltransferase 4A): ST3GAL1 (102084549); beta-galactoside alpha-2,3-sialyltransferase (sialyltransferase 4B): ST3GAL2 (102092171).
* Monosialylgalactosylgloboside => V3(NeuAc)2-Gb5Cer. Monosialylgalactosylgloboside + CMP-N-acetylneuraminate <=> V3(NeuAc)2-Gb5Cer + CMP (R13175, EC 2.4.3.8). Catalysed by alpha-N-acetylneuraminate alpha-2,8-sialyltransferase (sialyltransferase 8A): ST8SIA1 (102093502).
* Globoside => Forssman antigen. UDP-N-acetyl-D-galactosamine + Globoside <=> UDP + Forssman antigen (R05965, EC 2.4.1.88). Catalysed by globoside alpha-N-acetylgalactosaminyltransferase: GBGT1.
* Forssman antigen => Globoside. H2O + Forssman antigen <=> N-Acetyl-D-galactosamine + Globoside (R05966, EC 3.2.1.49). Catalysed by alpha-N-acetylgalactosaminidase: NAGA (102085181).
* Globoside => IV4-alpha-Gal-Gb4Cer. UDP-D-galactose + Globoside <=> UDP + IV4-alpha-Gal-Gb4Cer (R11376, EC 2.4.1.228). Catalysed by lactosylceramide 4-alpha-galactosyltransferase: 102083490, 102086854, 102098242, 102098421, 102098604, 102098778, 102098963.
* IV4-alpha-Gal-Gb4Cer => NORint. UDP-N-acetyl-D-galactosamine + IV4-alpha-Gal-Gb4Cer <=> UDP + NORint (R11379, EC 2.4.1.79). Catalysed by galactosylgalactosylglucosylceramide beta-D-acetylgalactosaminyltransferase: B3GALNT1.
* NORint => NOR2 antigen. UDP-D-galactose + NORint <=> UDP + NOR2 antigen (R11377, EC 2.4.1.228). Catalysed by lactosylceramide 4-alpha-galactosyltransferase: 102083490, 102086854, 102098242, 102098421, 102098604, 102098778, 102098963.

## Modules complete in this genome
* Glycosphingolipid biosynthesis, globo-series, LacCer => Gb4Cer (M00068)
